Protein glycosylation in Saccharopolyspora aridisoli

Class: Protein modification. Proteins placed by automatic annotation (unreviewed entries).

Other members. Genes: E1161_03425 (A0A4R4UU33)
